1-deoxy-D-xylulose 5-phosphate biosynthesis in Microbacterium azadirachtae

Class: Metabolic intermediate biosynthesis. Proteins placed by automatic annotation (unreviewed entries).

Sub-pathway: 1-deoxy-D-xylulose 5-phosphate from D-glyceraldehyde 3-phosphate and pyruvate
Step 1 of 1: 1-deoxy-D-xylulose-5-phosphate synthase (EC 2.2.1.7). Genes: dxs (RL72_03262, A0A0F0KEF6), dxs_2 (RS86_02923, A0A0F0LES2)
  D-glyceraldehyde 3-phosphate + pyruvate + H(+) = 1-deoxy-D-xylulose 5-phosphate + CO2 [RHEA:12605]
